PTPRZ1: predicted functional interactions
Reactome functional interaction network. Organism: Homo sapiens.

PTPRZ1 has a predicted functional interaction (classifier score) with CNTN1 (0.90), HMGB1 (0.89), NCAN (0.88), PRKCZ (0.92), PTPRA (0.91), PTPRF (0.97), PTPRG (0.89), PTPRS (0.91), PTPRU (0.93).